# DNA damage response > DNA-protein crosslink (DPC) repair > tyrosyl-DNA phosphodiesterase (TDP1)

Organism: Solanum lycopersicum
Source: MapMan bin assignment (MapMan store resource 539)

Genes assigned to this bin (1):
- LOC101257338 (tyrosyl-DNA phosphodiesterase 1)

Identifier: 14.10.1
Parent bin: DNA damage response > DNA-protein crosslink (DPC) repair
